AMP biosynthesis via salvage pathway in Legionella tucsonensis

Class: Purine metabolism. Proteins placed by automatic annotation (unreviewed entries).

Sub-pathway: AMP from ADP
Step 1 of 1: adenylate kinase (EC 2.7.4.3). Genes: adk (Ltuc_0994, A0A0W0ZVH0)
  AMP + ATP = 2 ADP [RHEA:12973]
